A KEGG organism pathway
Organism: Pukyongiella litopenaei (Prokaryotes > Bacteria > Alphaproteobacteria > Pukyongiella)
Derived from the reference map by orthology, which does not show that the pathway is active here.

[Reaction sequence 1 (genes listed for only part of it)]
1. L-Tryptophan => L-Formylkynurenine. L-Tryptophan + Oxygen <=> L-Formylkynurenine (R00678, EC 1.13.11.11). Catalysed by tryptophan 2,3-dioxygenase: kynA (C6Y53_13860).
2. L-Formylkynurenine => L-Kynurenine. L-Formylkynurenine + H2O <=> Formate + L-Kynurenine (R01959, EC 3.5.1.9). Catalysed by arylformamidase: C6Y53_08970, C6Y53_20810.
3. L-Kynurenine => 3-Hydroxy-L-kynurenine. Reaction R01960. No gene is listed for this step.
4. 3-Hydroxy-L-kynurenine => 3-Hydroxyanthranilate. 3-Hydroxy-L-kynurenine + H2O <=> 3-Hydroxyanthranilate + L-Alanine (R02668, EC 3.7.1.3). Catalysed by kynureninase: kynU (C6Y53_13865).
5. 3-Hydroxyanthranilate => 2-Amino-3-carboxymuconate semialdehyde. 3-Hydroxyanthranilate + Oxygen <=> 2-Amino-3-carboxymuconate semialdehyde (R02665, EC 1.13.11.6). Catalysed by 3-hydroxyanthranilate 3,4-dioxygenase: C6Y53_19810.
6. 2-Amino-3-carboxymuconate semialdehyde => 2-Aminomuconate semialdehyde. Reaction R04323. No gene is listed for this step.
7. 2-Aminomuconate semialdehyde => 2-Aminomuconate. 2-Aminomuconate semialdehyde + NAD+ + H2O <=> 2-Aminomuconate + H+ + NADH (R03889, EC 1.2.1.32). Catalysed by aminomuconate-semialdehyde/2-hydroxymuconate-6-semialdehyde dehydrogenase: C6Y53_10940.

[Further reactions]
- 5-Hydroxy-L-tryptophan => Serotonin. 5-Hydroxy-L-tryptophan <=> Serotonin + CO2 (R02701, EC 4.1.1.28). Catalysed by aromatic-L-amino-acid/L-tryptophan decarboxylase: C6Y53_05615, C6Y53_07310.
- L-Tryptophan => Tryptamine. L-Tryptophan <=> Tryptamine + CO2 (R00685, EC 4.1.1.105, 4.1.1.28). Catalysed by aromatic-L-amino-acid/L-tryptophan decarboxylase: C6Y53_05615, C6Y53_07310.
- 3-Hydroxyanthranilate => Cinnavalininate. 2 3-Hydroxyanthranilate + 4 Oxygen <=> Cinnavalininate + 2 Superoxide + 2 Hydrogen peroxide + 2 H+ (R02670, EC 1.11.1.21). Catalysed by catalase-peroxidase: katG (C6Y53_15910).
- Indole-3-acetaldehyde => Indole-3-acetate. Indole-3-acetaldehyde + NAD+ + H2O <=> Indole-3-acetate + NADH + H+ (R02678, EC 1.2.1.3). Catalysed by aldehyde dehydrogenase (NAD+): C6Y53_08635, C6Y53_08765, C6Y53_13425.
- (Indol-3-yl)acetamide => Indole-3-acetate. (Indol-3-yl)acetamide + H2O <=> Indole-3-acetate + Ammonia (R03096, EC 3.5.1.4). Catalysed by amidase: C6Y53_02280, C6Y53_07230, C6Y53_14310, C6Y53_16185.
- 3-Indoleacetonitrile => (Indol-3-yl)acetamide. (Indol-3-yl)acetamide <=> 3-Indoleacetonitrile + H2O (R04020, EC 4.2.1.84). Catalysed by nitrile hydratase subunit alpha: nthA (C6Y53_01375); nitrile hydratase subunit beta: nthB (C6Y53_01370).
- L-Formylkynurenine => Formylanthranilate. L-Formylkynurenine + H2O <=> Formylanthranilate + L-Alanine (R03936, EC 3.7.1.3). Catalysed by kynureninase: kynU.
- L-Kynurenine => Anthranilate. L-Kynurenine + H2O <=> Anthranilate + L-Alanine (R00987, EC 3.7.1.3). Catalysed by kynureninase: kynU.
- 2-Oxoadipate => Glutaryl-CoA. 2-Oxoadipate + CoA + NAD+ <=> Glutaryl-CoA + CO2 + NADH + H+ (R01933, EC 1.2.1.-). Catalysed by dihydrolipoyl dehydrogenase: lpdA (C6Y53_06645), lpdA (C6Y53_13985), lpdA (C6Y53_17670); 2-oxoglutarate dehydrogenase E2 component (dihydrolipoamide succinyltransferase): odhB (C6Y53_06650).
- Glutaryl-CoA => Crotonoyl-CoA. Glutaryl-CoA + Electron-transferring flavoprotein <=> Crotonoyl-CoA + Reduced electron-transferring flavoprotein + CO2 (R02488, EC 1.3.8.6). Catalysed by glutaryl-CoA dehydrogenase: C6Y53_01065.
- Crotonoyl-CoA => (S)-3-Hydroxybutanoyl-CoA. (S)-3-Hydroxybutanoyl-CoA <=> Crotonoyl-CoA + H2O (R03026, EC 4.2.1.17). Catalysed by 3-hydroxyacyl-CoA dehydrogenase / enoyl-CoA hydratase / 3-hydroxybutyryl-CoA epimerase: C6Y53_09885, C6Y53_17575.
- (S)-3-Hydroxybutanoyl-CoA => Acetoacetyl-CoA. (S)-3-Hydroxybutanoyl-CoA + NAD+ <=> Acetoacetyl-CoA + NADH + H+ (R01975, EC 1.1.1.35). Catalysed by 3-hydroxyacyl-CoA dehydrogenase / enoyl-CoA hydratase / 3-hydroxybutyryl-CoA epimerase: C6Y53_09885, C6Y53_17575.
- Acetoacetyl-CoA => Acetyl-CoA. 2 Acetyl-CoA <=> CoA + Acetoacetyl-CoA (R00238, EC 2.3.1.9). Catalysed by acetyl-CoA C-acetyltransferase: C6Y53_07665, C6Y53_08300, C6Y53_08715, C6Y53_09880, C6Y53_17580.
- 5-Hydroxykynurenine => 5-Hydroxykynurenamine. 5-Hydroxykynurenamine + CO2 <=> 5-Hydroxykynurenine (R04909, EC 4.1.1.28). Catalysed by aromatic-L-amino-acid/L-tryptophan decarboxylase: C6Y53_05615, C6Y53_07310.
- 5-Hydroxyindoleacetaldehyde => 5-Hydroxyindoleacetate. 5-Hydroxyindoleacetaldehyde + NAD+ + H2O <=> 5-Hydroxyindoleacetate + H+ + NADH (R04903, EC 1.2.1.3). Catalysed by aldehyde dehydrogenase (NAD+): C6Y53_08635, C6Y53_08765, C6Y53_13425.

[Compounds on the reference map, across all species]
Acetyl-CoA; L-Tryptophan; Anthranilate; 2-Oxoadipate; L-Kynurenine; Indolepyruvate; Acetoacetyl-CoA; Tryptamine; Indole; Glutaryl-CoA; 3-Hydroxyanthranilate; Indole-3-acetaldehyde; 5-Hydroxy-L-tryptophan; Serotonin; Crotonoyl-CoA; Indole-3-acetate; Indole-3-ethanol; N-Acetylserotonin; 7,8-Dihydroxykynurenate; (S)-3-Hydroxybutanoyl-CoA; 7,8-Dihydro-7,8-dihydroxykynurenate; 4-(2-Aminophenyl)-2,4-dioxobutanoate; Melatonin; 4-Hydroxy-2-quinolinecarboxylic acid; 2-Aminophenol; 2-Aminophenoxazin-3-one; N-Acetylisatin; 2-Aminomuconate; N-Acetylindoxyl; Xanthurenic acid; (Indol-3-yl)acetamide; L-Formylkynurenine; 2,3-Dihydroxyindole; Indole-3-acetaldehyde oxime; 3-Indoleacetonitrile; 3-Hydroxy-L-kynurenine; (Indol-3-yl)glycolaldehyde; gamma-Oxalocrotonate; 2-Formylaminobenzaldehyde; Quinolinate; 2-Aminomuconate semialdehyde; 2-Amino-3-carboxymuconate semialdehyde; 5-Hydroxyindoleacetaldehyde; 5-Hydroxyindoleacetate; 3-Hydroxykynurenamine; 4,8-Dihydroxyquinoline; 5-Hydroxykynurenamine; 4,6-Dihydroxyquinoline; Cinnavalininate; 5-(3'-Carboxy-3'-oxopropenyl)-4,6-dihydroxypicolinate; Formyl-N-acetyl-5-methoxykynurenamine; 6-Hydroxymelatonin; 3-Methylindolepyruvate; 4-(2-Amino-3-hydroxyphenyl)-2,4-dioxobutanoate; 5-Hydroxyindolepyruvate; Formyl-5-hydroxykynurenamine; 5-Hydroxy-N-formylkynurenine; 5-Hydroxykynurenine; 4-(2-Amino-5-hydroxyphenyl)-2,4-dioxobutanoate; Formylanthranilate; 5-(2'-Formylethyl)-4,6-dihydroxypicolinate; 5-(2'-Carboxyethyl)-4,6-dihydroxypicolinate; 5-(3'-Carboxy-3'-oxopropyl)-4,6-dihydroxypicolinate; Indoxyl; 5-Methoxytryptamine; 5-Methoxyindoleacetate; 6-Hydroxykynurenate; 8-Methoxykynurenate; 3-Methoxyanthranilate; 5-Hydroxyindoleacetylglycine; 3-Methyldioxyindole; 2-Formaminobenzoylacetate; Glucobrassicin; N-Methylserotonin; N-Methyltryptamine; Skatole; Picolinic acid; Indolylmethylthiohydroximate; Indolylmethyl-desulfoglucosinolate; S-(Indolylmethylthiohydroximoyl)-L-cysteine; N-Hydroxyl-tryptamine; (R)-(Indol-3-yl)lactate; 2-Oxoindole-3-acetate

The pathway described above: Tryptophan metabolism - Pukyongiella litopenaei
KEGG pathway thas00380
Class: Metabolism > Amino acid metabolism

[Related pathways]
- Glycolysis / Gluconeogenesis; Benzoate degradation; Phenylalanine, tyrosine and tryptophan biosynthesis; Aminobenzoate degradation; Nicotinate and nicotinamide metabolism
